Organism: Capsicum annuum
Source: MapMan bin assignment (PLAZA 5.0)

Genes assigned to this bin (2):
- CAN.G134.159
- CAN.G84.15

MapMan bin: External stimuli response > light > UV-A/blue light > phototropin-mediated photoperception > phototropin photoreceptor
Identifier: 26.1.2.2.1
Parent bin: External stimuli response > light > UV-A/blue light > phototropin-mediated photoperception
